Organism: Bordetella genomosp. 2. Proteins placed by automatic annotation (unreviewed entries).

Sub-pathway: pyridoxine 5'-phosphate from D-erythrose 4-phosphate
Step 3 of 5: phosphoserine transaminase (EC 2.6.1.52). Genes: serC (CAL24_06860, A0A261VZY0)
  O-phospho-L-serine + 2-oxoglutarate = 3-phosphooxypyruvate + L-glutamate [RHEA:14329]
  4-(phosphooxy)-L-threonine + 2-oxoglutarate = (R)-3-hydroxy-2-oxo-4-phosphooxybutanoate + L-glutamate [RHEA:16573]
Step 5 of 5: pyridoxine 5'-phosphate synthase (EC 2.6.99.2). Genes: pdxJ (CAL24_15140, A0A261VRQ0)
  3-amino-2-oxopropyl phosphate + 1-deoxy-D-xylulose 5-phosphate = pyridoxine 5'-phosphate + phosphate + 2 H2O + H(+) [RHEA:15265]

Pathway: pyridoxine 5'-phosphate biosynthesis (cofactor biosynthesis) in Bordetella genomosp. 2.
